Central Metabolism in Saccharospirillum impatiens DSM 12546
Subsystem of EMBL GEMs Saccharospirillum impatiens DSM 12546, a genome-scale metabolic model of Saccharospirillum impatiens DSM 12546. It holds 3 reactions and 5 genes.
The model file names no subsystems; reactions are grouped by the subsystem or pathway that their identifiers have in BiGG, VMH, KEGG or MetaCyc, so a group may be only a fragment of its pathway.

reaction | equation | compartment | EC | gene rule | PMID
G3PD: Glycerol-3-phosphate dehydrogenase (FAD) | Flavin adenine dinucleotide oxidized + Glycerol 3-phosphate => Dihydroxyacetone phosphate + Flavin adenine dinucleotide reduced | cytosol | 1.1.99.5 | WP_084649293.1 | -
INS2D: Inositol 2-dehydrogenase | Myo-Inositol + Nicotinamide adenine dinucleotide => H+ + Nicotinamide adenine dinucleotide - reduced + 2-Inosose | cytosol | 1.1.1.18 | WP_028672051.1 or WP_028672695.1 | -
OCOAT1: 3-oxoacid CoA-transferase (Succinyl-CoA: acetoacetate) | Acetoacetate + Succinyl-CoA => Acetoacetyl-CoA + Succinate | cytosol | 2.8.3.5 | WP_028669555.1 or WP_028669556.1 or (WP_028669555.1 and WP_028669556.1) | -

Genes: WP_084649293.1, WP_028672051.1, WP_028672695.1, WP_028669555.1, WP_028669556.1